inosine-5'-phosphate biosynthesis II

Organism: Capsicum annuum
Source: CannuumCyc enzyme list, placed on PMN pathways by enzyme name (computationally predicted pathway/genome database)

Reaction steps:
1. 5-amino-1-(5-phospho-β-D-ribosyl)imidazole + CO2 <=> 2 H+ + 5-amino-1-(5-phospho-D-ribosyl)imidazole-4-carboxylate (EC 4.1.1.21; AIRCARBOXY-RXN)
   enzyme: phosphoribosylaminoimidazole carboxylase, encoded by CA12g07830
2. ATP + 5-amino-1-(5-phospho-D-ribosyl)imidazole-4-carboxylate + L-aspartate => H+ + ADP + phosphate + 5'-phosphoribosyl-4-(N-succinocarboxamide)-5-aminoimidazole (EC 6.3.2.6; SAICARSYN-RXN)
   enzyme: phosphoribosylaminoimidazole-succinocarboxamide synthase, encoded by CA00g36730
3. 5'-phosphoribosyl-4-(N-succinocarboxamide)-5-aminoimidazole => fumarate + 5-amino-1-(5-phospho-D-ribosyl)imidazole-4-carboxamide (EC 4.3.2.2; AICARSYN-RXN)
   enzyme: 5'-phosphoribosyl-4-(N-succinocarboxamide)-5-aminoimidazole lyase, encoded by CA04g23100, CA07g00160
4. an N10-formyltetrahydrofolate + 5-amino-1-(5-phospho-D-ribosyl)imidazole-4-carboxamide => a tetrahydrofolate + 5-formamido-1-(5-phospho-D-ribosyl)-imidazole-4-carboxamide (EC 2.1.2.3; AICARTRANSFORM-RXN)
   enzyme: AICAR transformylase, encoded by CA01g09240
5. 5-formamido-1-(5-phospho-D-ribosyl)-imidazole-4-carboxamide => IMP + H2O (EC 3.5.4.10; IMPCYCLOHYDROLASE-RXN)
   enzyme: IMP cyclohydrolase, encoded by CA01g09240

Genes (5): CA12g07830, CA00g36730, CA04g23100, CA07g00160, CA01g09240

Identifier: PWY-6124
Synonyms: IMP biosynthesis II
Pathway class: Inosine-5'-phosphate Biosynthesis
Part of: superpathway of purine nucleotides de novo biosynthesis I
Linked pathways: 5-amino-1-(5-phospho-β-D-ribosyl)imidazole -> 5-Aminoimidazole Ribonucleotide Biosynthesis
Evidence in the reference record: computational

Summary (from the reference record of this pathway):
Summary from MetaCyc: De novo biosynthesis of purines starts with the synthesis of IMP, which can be converted to all other purines. In the bacterium Escherichia coli IMP is synthesized from 5-amino-1-(5-phospho-β-D-ribosyl)imidazole in 6 steps (see inosine-5'-phosphate biosynthesis I). In eukaryotes the pathway consists of only 5 steps. The difference is in the first two steps, which are replaced in eukaryotes with a single reaction. The first 3 steps of this pathway are catalyzed in the yeast Saccharomyces cerevisiae by individual enzymes, while the last two steps are catalyzed by a single multifunctional enzyme|. Saccharomyces cerevisiae possesses two isozymes of the multifunctional enzyme, encoded by the ADE16 and ADE17 genes. While these isozymes are indistinguishable with respect to activity, cellular location and subunit structure, they do differ in expression levels, and Ade17 is the major isozyme, accounting for approximately 90% activity[PMID 10877846, 9143321].
